A KEGG organism pathway
Organism: Torulaspora delbrueckii (Eukaryotes > Fungi > Ascomycetes > Saccharomycetes)
Derived from the reference map by orthology, which does not show that the pathway is active here.

Interactions and regulation (reference wiring, genes placed by orthology):
  TDEL0F00540 is linked to TDEL0A00280 (relation type not given).
  TDEL0F04430 is linked to TDEL0B01660 (relation type not given).
  TDEL0B01660 is linked to TDEL0G02450 (relation type not given).
  TDEL0C01820 is linked to TDEL0G02450 (relation type not given).

Genes:
  TDEL0E02560 (TDEL_0E02560): hypothetical protein [K13336]
  TDEL0E01210 (TDEL_0E01210): hypothetical protein [K13337]
  TDEL0F00540 (TDEL_0F00540): hypothetical protein [K13338; EC 3.6.4.-]
  TDEL0A00280 (TDEL_0A00280): hypothetical protein [K13339; EC 3.6.4.-]
  TDEL0F04430 (TDEL_0F04430): hypothetical protein [K13341]
  TDEL0B01660 (TDEL_0B01660): hypothetical protein [K13342]
  TDEL0G02450 (TDEL_0G02450): hypothetical protein [K13343]
  TDEL0C01820 (TDEL_0C01820): hypothetical protein [K13344]
  TDEL0B06640 (TDEL_0B06640): hypothetical protein [K13345]
  TDEL0A04940 (TDEL_0A04940): hypothetical protein [K13346; EC 2.3.2.27]
  TDEL0C05780 (TDEL_0C05780): hypothetical protein [K06664; EC 2.3.2.27, 2.3.2.36]
  TDEL0B06230 (TDEL_0B06230): hypothetical protein [K13348]
  TDEL0A00220 (TDEL_0A00220): hypothetical protein [K13352]
  TDEL0A03240 (TDEL_0A03240): hypothetical protein [K13354]
  TDEL0B05520 (TDEL_0B05520): hypothetical protein [K12261; EC 4.1.2.63]
  TDEL0D05820 (TDEL_0D05820): hypothetical protein [K00232; EC 1.3.3.6]
  TDEL0F05590 (TDEL_0F05590): hypothetical protein [K07513; EC 2.3.1.16]
  TDEL0A00890 (TDEL_0A00890): hypothetical protein [K13237; EC 1.3.1.124]
  TDEL0A06070 (TDEL_0A06070): hypothetical protein [K15628; EC 7.6.2.4]
  TDEL0E00840 (TDEL_0E00840): hypothetical protein [K15628; EC 7.6.2.4]
  TDEL0B01020 (TDEL_0B01020): hypothetical protein [K01897; EC 6.2.1.3]
  TDEL0H02790 (TDEL_0H02790): hypothetical protein [K01897; EC 6.2.1.3]
  TDEL0G03930 (TDEL_0G03930): hypothetical protein [K13239; EC 5.3.3.8]
  TDEL0G03960 (TDEL_0G03960): hypothetical protein [K22587; EC 5.3.3.21]
  TDEL0E05240 (TDEL_0E05240): hypothetical protein [K03426; EC 3.6.1.22]
  TDEL0A03760 (TDEL_0A03760): hypothetical protein [K00624; EC 2.3.1.7]
  TDEL0D04470 (TDEL_0D04470): hypothetical protein [K00624; EC 2.3.1.7]
  TDEL0H00610 (TDEL_0H00610): hypothetical protein [K00624; EC 2.3.1.7]
  TDEL0A06630 (TDEL_0A06630): hypothetical protein [K00869; EC 2.7.1.36]
  TDEL0C00620 (TDEL_0C00620): hypothetical protein [K00830; EC 2.6.1.44, 2.6.1.45, 2.6.1.51]
  TDEL0C00920 (TDEL_0C00920): hypothetical protein [K00273; EC 1.4.3.3]
  TDEL0D02660 (TDEL_0D02660): hypothetical protein [K00273; EC 1.4.3.3]
  TDEL0B06100 (TDEL_0B06100): hypothetical protein [K00031; EC 1.1.1.42]
  TDEL0E01160 (TDEL_0E01160): hypothetical protein [K00031; EC 1.1.1.42]
  TDEL0B00100 (TDEL_0B00100): hypothetical protein [K03781; EC 1.11.1.6]
  TDEL0B01400 (TDEL_0B01400): hypothetical protein [K03781; EC 1.11.1.6]
  TDEL0C05600 (TDEL_0C05600): hypothetical protein [K03781; EC 1.11.1.6]
  TDEL0E00640 (TDEL_0E00640): hypothetical protein [K11187; EC 1.11.1.24]
  TDEL0C03400 (TDEL_0C03400): hypothetical protein [K04565; EC 1.15.1.1]
  TDEL0E02260 (TDEL_0E02260): mitochondrial 37S ribosomal protein MRP1 [K04564; EC 1.15.1.1]
  TDEL0A04570 (TDEL_0A04570): hypothetical protein [K04564; EC 1.15.1.1]
  TDEL0C03360 (TDEL_0C03360): mitochondrial 37S ribosomal protein RSM26 [K04564; EC 1.15.1.1]

This pathway is Peroxisome - Torulaspora delbrueckii.
KEGG pathway tdl04146
Class: Cellular Processes > Transport and catabolism
